Organism: Rhizobium lentis. Proteins placed by automatic annotation (unreviewed entries).

Member: 4-hydroxybenzoate polyprenyltransferase (EC 2.5.1.39). Genes: ubiA (GGI59_004626, A0A7W9CX80)
  all-trans-octaprenyl diphosphate + 4-hydroxybenzoate = 4-hydroxy-3-(all-trans-octaprenyl)benzoate + diphosphate [RHEA:27782]
Member: 2-methoxy-6-polyprenyl-1,4-benzoquinol methylase (EC 2.1.1.201); demethylmenaquinone methyltransferase (EC 2.1.1.163). Genes: ubiE (GGI59_001264, A0A7W8UKD8)
  a 2-methoxy-6-(all-trans-polyprenyl)benzene-1,4-diol + S-adenosyl-L-methionine = a 5-methoxy-2-methyl-3-(all-trans-polyprenyl)benzene-1,4-diol + S-adenosyl-L-homocysteine + H(+) [RHEA:28286]
  a 2-demethylmenaquinol + S-adenosyl-L-methionine = a menaquinol + S-adenosyl-L-homocysteine + H(+) [RHEA:42640]
Member: 3-demethylubiquinol 3-O-methyltransferase (EC 2.1.1.64); 2-polyprenyl-6-hydroxyphenol methylase (EC 2.1.1.222). Genes: ubiG (GGI59_006196, A0A7W8XKC9)
  a 3-demethylubiquinol + S-adenosyl-L-methionine = a ubiquinol + S-adenosyl-L-homocysteine + H(+) [RHEA:44380]
  a 3-(all-trans-polyprenyl)benzene-1,2-diol + S-adenosyl-L-methionine = a 2-methoxy-6-(all-trans-polyprenyl)phenol + S-adenosyl-L-homocysteine + H(+) [RHEA:31411]
Other members. Genes: GGI59_001263 (A0A7W8UMP7), GGI59_002524 (A0A7W8UPA7), GGI59_003667 (A0A7W9CVS3)

Pathway: ubiquinone biosynthesis (cofactor biosynthesis) in Rhizobium lentis.
